MET promotes cell motility

Organism: Mus musculus
Source: Reactome R-MMU-8875878

Inferred computationally, by protein orthology, from the curated human pathway; names of forms and residue numbers follow that pathway's proteins.

References, PMID: 16782899, 10521801, 24814316, 11478803, 16849525, 8384622, 12006644, 10753869, 24518591

Part of: Signaling by MET
Sub-pathways:
- MET activates RAP1 and RAC1
- MET activates PTK2 signaling
- MET interacts with TNS proteins

Participating genes (sub-pathways included) (20): Crk, Crkl, Dock7, Gab1, Grb2, Hgf, Itga2, Itga3, Itgb1, Lama4, Megf11, Met, Ptk2, Rac1, Rap1a, Rap1b, Rapgef1, Src, Tns3, Tns4